Vitamins

Organism: Mus musculus
Source: Reactome R-MMU-211916; GO: vitamin metabolic process (GO:0006766)

Inferred computationally, by protein orthology, from the curated human pathway; names of forms and residue numbers follow that pathway's proteins.

Part of: Cytochrome P450 - arranged by substrate type

PMID: 16584116, 15102545

Steps, following the curated links (steps without a link are placed after those that make their inputs):

(1) CYP2R1 25-hydroxylates VD3 to 25(OH)D
Inputs: H+ [cytosol] + NADPH [cytosol] + VD3 [endoplasmic reticulum membrane] + O2 [cytosol]
Outputs: CDL [endoplasmic reticulum membrane] + H2O [cytosol] + NADP+ [cytosol]
Catalysed by: CYP2R1 [endoplasmic reticulum membrane], vitamin D 25-hydroxylase activity
Where:
  VD3 = calciol
  CDL = calcidiol
PMID: 12867411, 15465040
Leads to: step 2

(2) CYP27B1 hydroxylates 25(OH)D to 1,25(OH)2D
Inputs: H+ + NADPH + O2 + CDL
Outputs: H2O + CTL + NADP+
Compartment: cytosol
Catalysed by: CYP27B1(?-508) (Cyp27b1) [mitochondrial outer membrane], calcidiol 1-monooxygenase activity (EC 1.14.15.18)
Inhibited by: Fru
Where:
  CTL = calcitriol
  Fru = D-fructose
PMID: 11856765, 10518789, 12855575
Leads on, in another pathway, to: CYP24A1 hydroxylates 1,25(OH)2D, inactivating it (in Vitamin D (calciferol) metabolism)

(3) CYP24A1 24-hydroxylates CTL
Inputs: H+ + NADPH + O2 + CTL
Outputs: NADP+ + CTLA + H2O
Compartment: mitochondrial matrix
Catalysed by: Cyp24a1 [mitochondrial inner membrane], 1-alpha,25-dihydroxyvitamin D3 24-hydroxylase activity
Where:
  CTLA = (24S)-1alpha,24,25-trihydroxyvitamin D3
PMID: 11012668, 17646648, 8679605

(4) CYP26C1 4-hydroxylates 9cRA
Inputs: NADPH + H+ + O2 + 9cRA
Outputs: H2O + 4OH-9cRA + NADP+
Compartment: cytosol
Catalysed by: Cyp26c1 [endoplasmic reticulum membrane], retinoic acid 4-hydroxylase activity
Where:
  9cRA = 9-cis-retinoic acid
  4OH-9cRA = 9-cis-4-hydroxyretinoic acid
PMID: 14532297
Follows, from another pathway: ALDH8A1 oxidises 9cRAL to 9cRA (in RA biosynthesis pathway)

(5) CYP26A1,B1 4-hydroxylate atRA
Inputs: NADPH + H+ + O2 + atRA
Outputs: NADP+ + 4OH-atRA + H2O
Compartment: endoplasmic reticulum lumen
Catalysed by: CYP26A1,B1,C1 [endoplasmic reticulum membrane], retinoic acid 4-hydroxylase activity
Where:
  atRA = all-trans-retinoic acid
  4OH-atRA = all-trans-4-hydroxyretinoic acid
  CYP26A1,B1,C1 = any of Cyp26a1, Cyp26b1, Cyp26c1
PMID: 9716180, 10823918

Members (6): Cyp24a1, Cyp26a1, Cyp26b1, Cyp26c1, Cyp27b1, Cyp2r1